# Photosynthesis > photophosphorylation > photosystem I > PS-I complex

Organism: Eucalyptus grandis
Source: MapMan bin assignment (PLAZA 5.0)

Photosynthesis > photophosphorylation > photosystem I > PS-I complex > component PsaK (1):
- LOC104440741 (photosystem I reaction center subunit psaK, chloroplastic)

Photosynthesis > photophosphorylation > photosystem I > PS-I complex > component PsaL (1):
LOC104425915

Photosynthesis > photophosphorylation > photosystem I > PS-I complex > component PsaN (1):
LOC104418117

Photosynthesis > photophosphorylation > photosystem I > PS-I complex > component PsaO (1):
- LOC104433956 (photosystem I subunit O)

Photosynthesis > photophosphorylation > photosystem I > PS-I complex > component PsaD (2):
- Eucgr.H03534
- LOC104424499 (photosystem I reaction center subunit II, chloroplastic)

Photosynthesis > photophosphorylation > photosystem I > PS-I complex > component PsaE (2):
Eucgr.H00828, LOC104432555

Photosynthesis > photophosphorylation > photosystem I > PS-I complex > component PsaF (1):
- LOC104424516 (photosystem I reaction center subunit III, chloroplastic)

Photosynthesis > photophosphorylation > photosystem I > PS-I complex > component PsaG (1):
LOC104450382

Photosynthesis > photophosphorylation > photosystem I > PS-I complex > component PsaH (2):
- LOC104449885 (photosystem I reaction center subunit VI-1, chloroplastic)
- LOC104423096 (photosystem I reaction center subunit VI-1, chloroplastic)

Identifier: 1.1.4.2
Parent bin: Photosynthesis > photophosphorylation > photosystem I
Child terms with annotated genes: Photosynthesis > photophosphorylation > photosystem I > PS-I complex > component PsaK (1); Photosynthesis > photophosphorylation > photosystem I > PS-I complex > component PsaL (1); Photosynthesis > photophosphorylation > photosystem I > PS-I complex > component PsaN (1); Photosynthesis > photophosphorylation > photosystem I > PS-I complex > component PsaO (1); Photosynthesis > photophosphorylation > photosystem I > PS-I complex > component PsaD (2); Photosynthesis > photophosphorylation > photosystem I > PS-I complex > component PsaE (2); Photosynthesis > photophosphorylation > photosystem I > PS-I complex > component PsaF (1); Photosynthesis > photophosphorylation > photosystem I > PS-I complex > component PsaG (1); Photosynthesis > photophosphorylation > photosystem I > PS-I complex > component PsaH (2)
